L-leucine biosynthesis in Desulfomicrobium norvegicum

Class: Amino-acid biosynthesis. Proteins placed by automatic annotation (unreviewed entries).

Sub-pathway: L-leucine from 3-methyl-2-oxobutanoate
Step 1 of 4: 2-isopropylmalate synthase (EC 2.3.3.13). Genes: leuA (SAMN05421830_104126, A0A8G2C2A4)
  3-methyl-2-oxobutanoate + acetyl-CoA + H2O = (2S)-2-isopropylmalate + CoA + H(+) [RHEA:21524]
Step 2 of 4: 3-isopropylmalate dehydratase (EC 4.2.1.33). Genes: leuC (SAMN05421830_104127, A0A8G2F468), leuD (SAMN05421830_104128, A0A8G2F7R3)
  (2R,3S)-3-isopropylmalate = (2S)-2-isopropylmalate [RHEA:32287]
Step 3 of 4: 3-isopropylmalate dehydrogenase (EC 1.1.1.85). Genes: leuB (SAMN05421830_104129, A0A8G2F5R6)
  (2R,3S)-3-isopropylmalate + NAD(+) = 4-methyl-2-oxopentanoate + CO2 + NADH [RHEA:32271]
Step 4 of 4: branched-chain-amino-acid transaminase (EC 2.6.1.42). Genes: ilvE (SAMN05421830_11186, A0A8G2C5H0)
  L-valine + 2-oxoglutarate = 3-methyl-2-oxobutanoate + L-glutamate [RHEA:24813]
  L-leucine + 2-oxoglutarate = 4-methyl-2-oxopentanoate + L-glutamate [RHEA:18321]
  L-isoleucine + 2-oxoglutarate = (S)-3-methyl-2-oxopentanoate + L-glutamate [RHEA:24801]
